RAF1
Organism: Homo sapiens
Modification: phosphorylation
Evidence: text mining, prediction, high-throughput screens or automatic expansion of pathway diagrams; not curated as such by hand; the effect may be indirect
Protein name: RAF proto-oncogene serine/threonine-protein kinase

Proteins and sites reported downstream:
AGGF1: Ser338 [Reactome]
ARAF: Ser299 [Reactome]; Tyr302 [Reactome]; Thr452 [Reactome]; Thr455 [Reactome]
BAD: Ser74 [RLIMS-P; PMID 22096607]
BRAF: Ser579 [RLIMS-P; PMID 16093354]; Thr599 [Reactome]; Ser602 [Reactome]
EEF1A1: Ser21 [REACH; PMID 22378069, 26212729]
EIF2AK2: Ser456 [PhosphoNetworks]
EIF4B: Ser131 [PhosphoNetworks]; Ser311 [PhosphoNetworks]; Ser359 [PhosphoNetworks]; Ser406 [PhosphoNetworks]; Ser418 [PhosphoNetworks]; Thr420 [PhosphoNetworks]; Ser422 [PhosphoNetworks]; Ser442 [PhosphoNetworks]; Ser497 [PhosphoNetworks]
EIF4H: Ser13 [PhosphoNetworks]
HLCS: Ser79 [PhosphoNetworks]
KLF10: Ser206 [REACH, Sparser]
MAP2K1: Ser298 [PhosphoNetworks, RLIMS-P; PMID 11948406]
MAPK1: Thr185 [NCI-PID; PMID 18319301, 19435802]; Tyr187 [NCI-PID; PMID 18319301, 19435802]
MAPK3: Thr202 [NCI-PID; PMID 18319301, 19435802]; Tyr204 [NCI-PID; PMID 18319301, 19435802]
MPRIP: Thr491 [Reactome]
OPRM1: Tyr338 [RLIMS-P; PMID 24061856]
OTUD7B: Ser100 [PhosphoNetworks]
PHAX: Ser164 [PhosphoNetworks]
PPP1R8: Thr179 [PhosphoNetworks]; Ser199 [PhosphoNetworks]
PTK2: Tyr397 [REACH; PMID 20407018]
RAF1: Thr269 [RLIMS-P; PMID 15642359]; Tyr340 [RLIMS-P; PMID 19649278]; Tyr341 [Reactome]; Thr491 [Reactome]; Ser494 [Reactome]
RELA: Ser276 [REACH, Sparser; PMID 19521399, 20672047, 21165339, 27554335, 30761125, 31708924]
SOX10: Ser24 [PhosphoNetworks]
ULK1: Ser758 [Sparser; PMID 33066037]
ZYX: Ser170 [PhosphoNetworks]